ABC transporters - Methylibium petroleiphilum
KEGG pathway mpt02010
Organism: Methylibium petroleiphilum (Prokaryotes > Bacteria > Betaproteobacteria > Methylibium)
Derived from the reference map by orthology, which does not show that the pathway is active here.
Class: Environmental Information Processing > Membrane transport

[Interactions and regulation (reference wiring, genes placed by orthology)]
  Sulfate/Thiosulfate is linked to the complex of cysA + cysW + cysUT + cysP (relation type not given).
  Orthophosphate is linked to the complex of Mpe_A1275 [pstB] + Mpe_A1274 [pstA] + Mpe_A1273 [pstC] + Mpe_A1272 [pstS] (relation type not given).
  Tungstate is linked to the complex of Mpe_A2222 [tupC] + Mpe_A2223 [tupB] + Mpe_A2221 [tupA]/Mpe_A3706 [tupA] (relation type not given).
  Nitrate/Nitrite/Cyanate is linked to the complex of narK/Mpe_A3485 [nrtC] + narK/Mpe_A3486 [nrtB] + narK/Mpe_A3487 [nrtA] (relation type not given).
  Orthophosphoric monoester is linked to the complex of phnC + htxE + phnD/Mpe_A1250 [phnD] (relation type not given).
  Capsular polysaccharide is linked to the complex of Mpe_A0624 [kpsM] + Mpe_A0623 [kpsT] + Mpe_A0622 [kpsE] (relation type not given).
  Alkanesulfonate is linked to the complex of ssuB/Mpe_A0927 [ssuB]/Mpe_A0925 [ssuB] + ssuC/Mpe_A0924 [ssuC]/Mpe_A0926 [ssuC] + ssuA/Mpe_A0923 [ssuA] (relation type not given).
  L-Glutamate/L-Aspartate is linked to the complex of Mpe_A0446 [gltL] + Mpe_A0444 [gltJ] + Mpe_A0445 [gltK] + Mpe_A0443 [gltI] (relation type not given).
  Sodium cation is linked to the complex of Mpe_A3800 [natA] + Mpe_A3799 [natB] (relation type not given).
  Fe3+ is linked to the complex of Mpe_A1085 [afuC] + Mpe_A1086 [afuB] + Mpe_A1371 [afuA] (relation type not given).
  Molybdate is linked to the complex of modC + modB + Mpe_A3713 [modA]/Mpe_A2220 [modA] (relation type not given).
  Lipoprotein is linked to the complex of Mpe_A2747 [lolD] + Mpe_A2748 [lolC_E_F] (relation type not given).
  Putrescine is linked to the complex of Mpe_A1906 [potI] + Mpe_A1904 [potG] + Mpe_A1903 [potF] + Mpe_A1905 [potH] (relation type not given).
  L-Arginine/L-Ornithine is linked to the complex of Mpe_A2883 [aotP] + Mpe_A2880 [aotQ] + Mpe_A2881 [aotM] + Mpe_A2879 [aotJ] (relation type not given).
  Lipopolysaccharide is linked to the complex of Mpe_A0149 [lptB] + Mpe_A1944 [lptG] + Mpe_A1943 [lptF] (relation type not given).
  Heme is linked to the complex of Mpe_A1215 [ccmA] + Mpe_A1214 [ccmB] + Mpe_A1213 [ccmC] (relation type not given).
  L-Valine/L-Leucine/L-Isoleucine is linked to the complex of Mpe_A1774 [livF] group (Mpe_A1774 [livF], Mpe_A1126 [livF], Mpe_B0564 [livF], Mpe_A3755 [livF], Mpe_A3676 [livF]) + Mpe_A3675 [livG] group (Mpe_A3675 [livG], Mpe_A3754 [livG], Mpe_A1773 [livG], Mpe_A1125 [livG], Mpe_B0569 [livG]) + Mpe_A1772 [livM] group (Mpe_A1772 [livM], Mpe_A1124 [livM], Mpe_B0567 [livM], Mpe_A3758 [livM]) + Mpe_A3757 [livH] group (Mpe_A3757 [livH], Mpe_B0568 [livH], Mpe_A1771 [livH], Mpe_A1123 [livH], Mpe_A3674 [livH]) + Mpe_A1940 [livK] group (Mpe_A1940 [livK], Mpe_B0565 [livK], Mpe_A3756 [livK], Mpe_A1770 [livK], Mpe_A3673 [livK]) (relation type not given).
  Urea is linked to the complex of Mpe_A0701 [urtE]/Mpe_A3591 [urtE] + Mpe_A3590 [urtD]/Mpe_A0700 [urtD] + Mpe_A3589 [urtC]/Mpe_A0699 [urtC] + Mpe_A3588 [urtB]/Mpe_A0698 [urtB] + Mpe_A0697 [urtA]/Mpe_A3587 [urtA] (relation type not given).
  Phospholipid is linked to the complex of Mpe_A3101 [mlaF] + Mpe_A3100 [mlaE] + Mpe_A3097 [mlaC] + Mpe_A3099 [mlaD] + Mpe_A3096 [mlaB] (relation type not given).
  Adenosine/Inosine/Uridine is linked to the complex of Mpe_A0806 [bmpA]/Mpe_A0769 [bmpA] + Mpe_A0767 [nupC]/Mpe_A0805 [nupC] + Mpe_A0803 [nupA]/Mpe_A0765 [nupA] + Mpe_A0804 [nupB]/Mpe_A0768 [nupB] (relation type not given).
  Cobalt ion is linked to the complex of cbiQ + cbiM + cbiO (relation type not given).
  Nickel is linked to the complex of cbiQ + cbiM + cbiO + Mpe_A2803 [cbiK] (relation type not given).

[Genes]
  cysP (Mpe_A0123): thiosulfate binding protein [K02048]
  cysP (Mpe_A0122): thiosulfate binding protein [K23163]
  cysUT (Mpe_A0124): ABC type transporter [K02046]
  cysW (Mpe_A0125): ABC type transporter [K02047]
  cysA (Mpe_A0126): ABC type ATPase [K02045; EC 7.3.2.3]
  Mpe_A2221: putative exported protein [K05772]
  Mpe_A3706: molybdate or tungstate transport [K05772]
  Mpe_A2223: putative permease component of ABC transporter [K05773]
  Mpe_A2222: putative ATP-binding component of ABC transporter [K06857; EC 7.3.2.6]
  Mpe_A3487: putative nitrate transporter component, nrtA [K15576]
  narK (Mpe_A1392): NO3-/NO2-ABC transporter [K15576]
  Mpe_A3486: nitrate ABC transporter permease protein [K15577]
  narK (Mpe_A1391): NO3-/NO2-ABC transporter [K15577]
  narK (Mpe_A1390): NO3-/NO2-ABC transporter [K15578; EC 7.3.2.4]
  Mpe_A3485: putative nitrate transport system ATP-binding protein [K15578; EC 7.3.2.4]
  ssuA (Mpe_A0114): sulfonate binding protein [K15553]
  ssuA (Mpe_A0113): sulfonate binding protein [K15553]
  Mpe_A0923: ABC-type nitrate/sulfonate/bicarbonate transport systems periplasmic component-like protein [K15553]
  ssuC (Mpe_A0116): membrane protein [K15554]
  Mpe_A0924: ABC transporter permease protein [K15554]
  Mpe_A0926: nitrate ABC transporter, permease protein, putative [K15554]
  ssuB (Mpe_A0117): ATPase [K15555; EC 7.6.2.14]
  Mpe_A0927: ABC-type nitrate/sulfonate/bicarbonate transport system ATPase component-like protein [K15555; EC 7.6.2.14]
  Mpe_A0925: ABC transporter ATP-binding protein [K15555; EC 7.6.2.14]
  Mpe_A3713: ABC transporter, periplasmic molybdate-binding protein ModA [K02020]
  Mpe_A2220: molybdenum ABC transporter, periplasmic molybdenum-binding protein, putative [K02020]
  modB (Mpe_A3714): ABC type permease [K02018]
  modC (Mpe_A3715): ABC type ATPase [K02017; EC 7.3.2.5]
  Mpe_A1371: putative iron binding protein component of ABC iron transporter [K02012]
  Mpe_A1086: ABC-type Fe3+ transport system, permease component [K02011]
  Mpe_A1085: putative transport system ATP-binding protein [K02010; EC 7.2.2.7]
  Mpe_A1903: polyamine ABC transporter system, substrate-binding protein [K11073]
  Mpe_A1906: putrescine transport system permease protein [K11074]
  Mpe_A1905: putrescine ABC transporter, permease protein [K11075]
  Mpe_A1904: ATP-binding component of putrescine transport system [K11076; EC 7.6.2.16]
  Mpe_A3097: putative toluene tolerance protein [K07323]
  Mpe_A3099: putative ABC transport system substrate-binding protein [K02067]
  Mpe_A3100: putative membrane protein [K02066]
  Mpe_A3096: putative signal peptide protein [K07122]
  Mpe_A3101: putative ABC transporter ATP-binding subunit [K02065]
  Mpe_A0806: putative lipoprotein [K07335]
  Mpe_A0769: bmp family protein [K07335]
  Mpe_A0804: putative transmembrane ABC transporter protein [K23535]
  Mpe_A0768: ABC transporter permease protein [K23535]
  Mpe_A0767: inner-membrane translocator [K23536]
  Mpe_A0805: putative transmembrane ABC transporter protein [K23536]
  Mpe_A0803: putative sugar ATP binding ABC transporter protein [K23537]
  Mpe_A0765: ABC transporter [K23537]
  Mpe_A1272: putative phosphate-binding periplasmic (pbp) ABC transporter protein [K02040]
  Mpe_A1273: phosphate transport system permease protein [K02037]
  Mpe_A1274: phosphate transport system permease protein [K02038]
  Mpe_A1275: phosphate transport ATP-binding protein [K02036; EC 7.3.2.1]
  phnD (Mpe_B0421): ABC type ATPase [K02044]
  Mpe_A1250: putative phosphonates-binding periplasmic protein precursor [K02044]
  phnD (Mpe_B0457): ABC type ATPase [K02044]
  htxE (Mpe_B0423): ABC type permease [K02042]
  htxE (Mpe_B0459): ABC type permease [K02042]
  phnC (Mpe_B0422): ABC type ATPase [K02041; EC 7.3.2.2]
  phnC (Mpe_B0458): ABC type ATPase [K02041; EC 7.3.2.2]
  Mpe_A0443: amino-acid ABC transporter binding protein [K10001]
  Mpe_A0445: amino acid permease [K10002]
  Mpe_A0444: putative ABC transporter protein, putative glutamate/aspartate transmembrane subunit [K10003]
  Mpe_A0446: putative polar amino acid transport system ATP-binding protein [K10004; EC 7.4.2.1]
  Mpe_A2879: putative amino acid binding protein [K10022]
  Mpe_A2881: amino acid ABC transporter, permease protein, 3-TM region, His/Glu/Gln/Arg/opine [K10023]
  Mpe_A2880: arginine/ornithine transport system permease protein [K10024]
  Mpe_A2883: histidine ABC transporter, ATP-binding protein [K10025; EC 7.4.2.1]
  Mpe_A1940: putative secreted substrate binding protein [K01999]
  Mpe_B0565: amino acid/amide ABC transporter substrate-binding protein, HAAT family [K01999]
  Mpe_A3756: putative substrate-binding periplasmic (pbp) ABC transporter protein [K01999]
  Mpe_A1770: putative leu/ile/val-binding precursor signal peptide protein [K01999]
  Mpe_A3673: putative urea/short-chain amide transport system substrate-binding protein [K01999]
  Mpe_A3757: putative branched-chain amino acid transport permease [K01997]
  Mpe_B0568: amino acid/amide ABC transporter membrane protein 1, HAAT family [K01997]
  Mpe_A1771: putative amino acid transmembrane transmembrane protein [K01997]
  Mpe_A1123: putative amino-acid transmembrane ABC transporter protein [K01997]
  Mpe_A3674: putative urea/short-chain amide transport system permease protein [K01997]
  Mpe_A3675: putative branched-chain amino acid transport system ATP-binding protein [K01995]
  Mpe_A1772: putative amino acid transport system permease lipoprotein transmembrane [K01998]
  Mpe_A1124: putative transport system permease protein [K01998]
  Mpe_B0567: putative branched-chain amino acid transport system permease [K01998]
  Mpe_A3758: putative branched-chain amino acid transport permease [K01998]
  Mpe_A3754: ABC transporter ATP-binding protein [K01995]
  Mpe_A1773: putative amino-acid ATP-binding ABC transporter protein [K01995]
  Mpe_A1125: putative ABC transporter ATP-binding protein [K01995]
  Mpe_B0569: amino acid/amide ABC transporter ATP-binding protein 1, HAAT family [K01995]
  Mpe_A1774: putative amino-acid ATP-binding ABC transporter protein [K01996]
  Mpe_A1126: putative amino acid ATP-binding ABC transporter protein [K01996]
  Mpe_B0564: amino acid/amide ABC transporter ATP-binding protein 2, HAAT family [K01996]
  Mpe_A3755: ABC transporter ATP-binding protein [K01996]
  Mpe_A3676: putative branched-chain amino acid transport system ATP-binding protein [K01996]
  Mpe_A0697: branched-chain amino acid ABC transporter, periplasmic amino acid-binding protein [K11959]
  Mpe_A3587: branched-chain amino acid ABC transporter, periplasmic amino acid-binding protein [K11959]
  Mpe_A3588: branched-chain amino acid ABC transporter, permease protein [K11960]
  Mpe_A0698: putative branched-chain amino acid transport system, permease component [K11960]
  Mpe_A3589: branched-chain amino acid ABC transporter, permease protein [K11961]
  Mpe_A0699: putative permease transporter transmembrane protein [K11961]
  Mpe_A3590: branched-chain amino acid ABC transporter, ATP-binding protein [K11962]
  Mpe_A0700: branched-chain amino acid ABC transporter, ATP-binding protein, putative [K11962]
  Mpe_A0701: branched-chain amino acid ABC transporter, ATP-binding protein [K11963]
  Mpe_A3591: ABC transporter ATP-binding protein [K11963]
  cbiM (Mpe_A2801): ABC type permease [K02007]
  cbiQ (Mpe_A2800): ABC type permease [K02008]
  cbiO (Mpe_A2799): ABC type ATPase [K02006]
  Mpe_A2803: putative ABC-type Co2+ transport system, periplasmic component [K10094]
  cbiK (Mpe_A2802): ABC type permease [K16915]
  Mpe_A0622: capsular polysaccharide ABC transporter [K10107]
  Mpe_A0624: kpsM protein [K09688]
  Mpe_A0623: ABC-type polysaccharide/polyol phosphate transport system ATPase component-like protein [K09689; EC 7.6.2.12]
  Mpe_A3799: Na+ ABC transporter permease protein [K09696]
  Mpe_A3800: sodium ABC transporter ATP-binding protein [K09697; EC 7.2.2.4]
  Mpe_A2748: putative lipoprotein releasing system transmembrane [K09808]
  Mpe_A2747: putative lipoprotein releasing system ATP-binding ABC transporter [K09810; EC 7.6.2.-]
  Mpe_A1213: ABC transporter, permease domain protein [K02195]
  Mpe_A1214: ABC transporter, permease domain protein [K02194]
  Mpe_A1215: heme ABC export system, ATP-binding protein CcmA [K02193; EC 7.6.2.5]
  Mpe_A1943: putative transmembrane protein [K07091]
  Mpe_A1944: conserved hypothetical protein [K11720]
  Mpe_A0149: putative ATP-binding ABC transporter protein [K06861; EC 7.5.2.5]
  Mpe_A2763: transport ATP-binding protein msbA [K11085; EC 7.5.2.6]
  Mpe_A3793: colicin V processing peptidase [K13409]
  Mpe_A0439: putative composite ATP-binding transmembrane ABC transporter protein [K24821]
  Mpe_A2185: ABC transporter, ATP-binding/permease protein [K18893]
  Mpe_A1875: putative ABC transporter [K12541]
  Mpe_A3722: transmembrane ATP-binding ABC transporter protein [K05685; EC 7.6.2.-]
